Pathway: Pinene, camphor and geraniol degradation - Paenibacillus ihbetae
KEGG pathway pib00907
Organism: Paenibacillus ihbetae (Prokaryotes > Bacteria > Bacilli > Paenibacillus)
Genes are placed on KEGG's reference pathway by orthology. The organism may not use every step.
Only part of this genome's gene assignments is listed here.
Class: Metabolism > Metabolism of terpenoids and polyketides

Reactions:
7-Methyl-3-oxo-6-octenoyl-CoA => 5-Methylhex-4-enoyl-CoA. 7-Methyl-3-oxo-6-octenoyl-CoA + CoA <=> 5-Methylhex-4-enoyl-CoA + Acetyl-CoA (R08091, EC 2.3.1.16). Catalysed by acetyl-CoA acyltransferase: BBD41_12920.
5-Methyl-3-oxo-4-hexenoyl-CoA => 3-Methylcrotonyl-CoA. 5-Methyl-3-oxo-4-hexenoyl-CoA + CoA <=> 3-Methylcrotonyl-CoA + Acetyl-CoA (R08095, EC 2.3.1.16). Catalysed by acetyl-CoA acyltransferase: BBD41_12920.
